Glycine biosynthesis in Rubrimonas cliftonensis

Class: Amino-acid biosynthesis. Proteins placed by automatic annotation (unreviewed entries).

Sub-pathway: glycine from L-serine
Step 1 of 1: glycine hydroxymethyltransferase (EC 2.1.2.1). Genes: glyA (SAMN05444370_10223, A0A1H3WN04)
  (6R)-5,10-methylene-5,6,7,8-tetrahydrofolate + glycine + H2O = (6S)-5,6,7,8-tetrahydrofolate + L-serine [RHEA:15481]
